RNA polymerase - Paenibacillus amylolyticus
KEGG pathway pamy03020
Organism: Paenibacillus amylolyticus (Prokaryotes > Bacteria > Bacilli > Paenibacillus)
Derived from the reference map by orthology, which does not show that the pathway is active here.
Class: Genetic Information Processing > Transcription

Genes
  rpoB (V6668_26865): (GenBank) DNA-directed RNA polymerase subunit beta [K03043; EC 2.7.7.6]
  rpoC (V6668_26860): (GenBank) DNA-directed RNA polymerase subunit beta' [K03046; EC 2.7.7.6]
  V6668_26680: DNA-directed RNA polymerase subunit alpha [K03040; EC 2.7.7.6]
